Organism: Mus musculus
Source: Rat Genome Database disease ontology annotations
Evidence codes: ISO sequence orthology

Genes annotated directly (1):
- Tbl1xr1 (Tbl1x/y related 1): ISO from OMIM; ISO from ClinVar PMID:16492805

Disease: autosomal dominant intellectual developmental disorder 41
An autosomal dominant intellectual developmental disorder that has material basis in an autosomal dominant mutation of the TBL1XR1 gene on chromosome 3q26.32.
Identifier: DOID:0070071
Synonyms: autosomal dominant mental retardation 41; autosomal dominant non-syndromic intellectual disability 41; INTELLECTUAL DISABILITY, AUTOSOMAL DOMINANT 41; MRD41
Parent terms: is a autosomal dominant intellectual developmental disorder
